Pathway: Thiamine metabolism - Mycolicibacterium poriferae
KEGG pathway mpof00730
Organism: Mycolicibacterium poriferae (Prokaryotes > Bacteria > Actinomycetota > Mycolicibacterium)
Projected from a reference pathway through KEGG orthologs, so not all of it need apply to this organism.
Class: Metabolism > Metabolism of cofactors and vitamins

Thiamine biosynthesis, prokaryotes, AIR (+ DXP/glycine) => TMP/TPP (module M00895, partly present):
Step 1: Sulfur-carrier protein => Adenylyl-[sulfur-carrier protein]. Reaction R07459. No gene is listed for this step.
Step 2: Adenylyl-[sulfur-carrier protein] => Thiocarboxy-[sulfur-carrier protein]. Reaction R07461. No gene is listed for this step.
Step 3: New starting compound: Glycine => Iminoglycine. Glycine + Oxygen <=> Iminoglycine + Hydrogen peroxide (R07463, EC 1.4.3.19). Catalysed by glycine oxidase: thiO (MPOR_10500).
Step 4: 1-Deoxy-D-xylulose 5-phosphate + Iminoglycine + Thiocarboxy-[sulfur-carrier protein] => 2-[(2R,5Z)-2-Carboxy-4-methylthiazol-5(2H)-ylidene]ethyl phosphate. 1-Deoxy-D-xylulose 5-phosphate + Iminoglycine + Thiocarboxy-[sulfur-carrier protein] <=> 2-[(2R,5Z)-2-Carboxy-4-methylthiazol-5(2H)-ylidene]ethyl phosphate + Sulfur-carrier protein + 2 H2O (R10247, EC 2.8.1.10). Catalysed by thiazole synthase: thiG (MPOR_10520).
Step 5: 2-[(2R,5Z)-2-Carboxy-4-methylthiazol-5(2H)-ylidene]ethyl phosphate => 2-(2-Carboxy-4-methylthiazol-5-yl)ethyl phosphate. Reaction R09977. No gene is listed for this step.
Step 6: New starting compound: Aminoimidazole ribotide => 4-Amino-2-methyl-5-(phosphooxymethyl)pyrimidine. Aminoimidazole ribotide + S-Adenosyl-L-methionine <=> 4-Amino-2-methyl-5-(phosphooxymethyl)pyrimidine + 5'-Deoxyadenosine + L-Methionine + Formate + CO (R03472, EC 4.1.99.17). Catalysed by phosphomethylpyrimidine synthase: thiC (MPOR_10660).
Step 7: 4-Amino-2-methyl-5-(phosphooxymethyl)pyrimidine => 4-Amino-5-hydroxymethyl-2-methylpyrimidine diphosphate. ATP + 4-Amino-2-methyl-5-(phosphooxymethyl)pyrimidine <=> ADP + 4-Amino-5-hydroxymethyl-2-methylpyrimidine diphosphate (R04509, EC 2.7.4.7). Catalysed by hydroxymethylpyrimidine/phosphomethylpyrimidine kinase: thiD (MPOR_10650).
Step 8: 4-Amino-5-hydroxymethyl-2-methylpyrimidine diphosphate + 2-(2-Carboxy-4-methylthiazol-5-yl)ethyl phosphate => Thiamin monophosphate. 4-Amino-5-hydroxymethyl-2-methylpyrimidine diphosphate + 2-(2-Carboxy-4-methylthiazol-5-yl)ethyl phosphate <=> Thiamin monophosphate + Diphosphate + CO2 (R10712, EC 2.5.1.3). Catalysed by thiamine-phosphate pyrophosphorylase: thiE (MPOR_10490).
Step 9: Thiamin monophosphate => Thiamin diphosphate. ATP + Thiamin monophosphate <=> ADP + Thiamin diphosphate (R00617, EC 2.7.4.16). Catalysed by thiamine-monophosphate kinase: thiL (MPOR_24800).

Thiamine salvage pathway, HMP/HET => TMP (module M00899, partly present):
Step 1: 5-(2-Hydroxyethyl)-4-methylthiazole => 4-Methyl-5-(2-phosphooxyethyl)thiazole. Reaction R04448. No gene is listed for this step.
Step 2: New starting compound: 4-Amino-5-hydroxymethyl-2-methylpyrimidine => 4-Amino-2-methyl-5-(phosphooxymethyl)pyrimidine. ATP + 4-Amino-5-hydroxymethyl-2-methylpyrimidine <=> ADP + 4-Amino-2-methyl-5-(phosphooxymethyl)pyrimidine (R03471, EC 2.7.1.49). Catalysed by hydroxymethylpyrimidine/phosphomethylpyrimidine kinase: thiD.
Step 3: 4-Amino-2-methyl-5-(phosphooxymethyl)pyrimidine => 4-Amino-5-hydroxymethyl-2-methylpyrimidine diphosphate. Reaction R04509 (thiD), as in step 7 of module M00895.
Step 4: 4-Amino-5-hydroxymethyl-2-methylpyrimidine diphosphate + 4-Methyl-5-(2-phosphooxyethyl)thiazole => Thiamin monophosphate. 4-Amino-5-hydroxymethyl-2-methylpyrimidine diphosphate + 4-Methyl-5-(2-phosphooxyethyl)thiazole <=> Diphosphate + Thiamin monophosphate (R03223, EC 2.5.1.3). Catalysed by thiamine-phosphate pyrophosphorylase: thiE.

Further reactions:
- Thiamin monophosphate => Thiamine. Thiamin monophosphate + H2O <=> Thiamine + Orthophosphate (R02135, EC 3.1.3.100). Catalysed by ribosome biogenesis GTPase / thiamine phosphate phosphatase: MPOR_20590.
- Thiamin diphosphate => Thiamin monophosphate. Thiamin diphosphate + H2O <=> Thiamin monophosphate + Orthophosphate (R00615, EC 3.6.1.-). Catalysed by ribosome biogenesis GTPase / thiamine phosphate phosphatase: MPOR_20590.
- Thiamin diphosphate => Thiamin triphosphate. Thiamin diphosphate + ADP <=> Thiamin triphosphate + AMP (R11319, EC 2.7.4.3). Catalysed by adenylate kinase: adk (MPOR_16390).
- Thiamine => 4-Amino-5-hydroxymethyl-2-methylpyrimidine + 5-(2-Hydroxyethyl)-4-methylthiazole. Thiamine + H2O <=> 4-Amino-5-hydroxymethyl-2-methylpyrimidine + 5-(2-Hydroxyethyl)-4-methylthiazole + H+ (R02133, EC 3.5.99.2). Catalysed by thiaminase (transcriptional activator TenA): MPOR_34850.
- 4-Amino-5-aminomethyl-2-methylpyrimidine => 4-Amino-5-hydroxymethyl-2-methylpyrimidine. 4-Amino-5-aminomethyl-2-methylpyrimidine + H2O <=> 4-Amino-5-hydroxymethyl-2-methylpyrimidine + Ammonia (R09993, EC 3.5.99.2). Catalysed by thiaminase (transcriptional activator TenA): MPOR_34850.
- D-Glyceraldehyde 3-phosphate + Pyruvate => 1-Deoxy-D-xylulose 5-phosphate. Pyruvate + D-Glyceraldehyde 3-phosphate <=> 1-Deoxy-D-xylulose 5-phosphate + CO2 (R05636, EC 2.2.1.7). Catalysed by 1-deoxy-D-xylulose-5-phosphate synthase: dxs (MPOR_27760).
- [Enzyme]-cysteine + L-Cysteine => [Enzyme]-S-sulfanylcysteine. [Enzyme]-cysteine + L-Cysteine <=> [Enzyme]-S-sulfanylcysteine + L-Alanine (R07460, EC 2.8.1.7). Catalysed by cysteine desulfurase: MPOR_24350.
